Vitamin A metabolism in Eggerthella lenta 1160AFAA
Subsystem of AGORA2 Eggerthella lenta 1160AFAA, a genome-scale metabolic model of Eggerthella lenta 1160AFAA, version 2.01. It holds 3 reactions and 4 genes.

1. Long-Chain-Alcohol O-Fatty-Acyltransferase, EC 2.3.1.75, 2.3.1.76, 2.3.1.135
   Palmitoyl-CoA (n-C16:0CoA) + 11-cis-retinol ⇌ 11-Cis-Retinyl-Palmitate + CoA  (cytosol)
   Genes: Eggerthella_lenta_1160AFAABroad.CDS.1418_CDS or Eggerthella_lenta_1160AFAABroad.CDS.1418

2. Retinol Dehydrogenase (All-Trans), EC 1.1.1.1, 1.1.1.105
   NAD+ + All-trans-Retinol ⇌ H+ + NADH + All-trans-Retinal  (cytosol)
   Genes: Eggerthella_lenta_1160AFAABroad.CDS.2279 or Eggerthella_lenta_1160AFAABroad.CDS.2279_CDS

3. Acyl-CoA:retinol O-acyltransferase
   Acyl coenzyme A + All-trans-Retinol ⇌ Retinyl Ester + CoA + H+  (cytosol)
   Genes: Eggerthella_lenta_1160AFAABroad.CDS.1418_CDS or Eggerthella_lenta_1160AFAABroad.CDS.1418

Genes: Eggerthella_lenta_1160AFAABroad.CDS.1418_CDS, Eggerthella_lenta_1160AFAABroad.CDS.1418, Eggerthella_lenta_1160AFAABroad.CDS.2279, Eggerthella_lenta_1160AFAABroad.CDS.2279_CDS